AGORA2 Pseudomonas psychrophila RGCB 166: Beta-alanine metabolism
Organism: Pseudomonas psychrophila RGCB 166
4 reactions and 8 genes.
Reactions are grouped by the subsystem they have in other AGORA2 strains.

1. Aminobutyraldehyde Dehydrogenase (ABUTD), EC 1.2.1.-, 1.2.1.19, 1.2.1.3
   4-Aminobutanal + H2O + NAD+ => 4-Aminobutanoate + 2 H+ + NADH  (cytoplasm)
   Genes: TU76_RS21640 or TU76_RS13520 or TU76_RS07945 or TU76_RS05620 or TU76_RS23195

2. 4-Aminobutyraldehyde:nad[c]+ oxidoreductase (ABUTR), EC 1.2.1.3
   4-Aminobutanal + H2O + NADP+ <=> 4-Aminobutanoate + 2 H+ + NADPH  (cytoplasm)
   Genes: TU76_RS21640 or TU76_RS05620 or TU76_RS13520 or TU76_RS07945 or TU76_RS23195

3. Beta-Aminopropion Aldehyde:NAD+ Oxidoreductase (BAMPPALDOX)
   beta-Aminopropion aldehyde + H2O + NAD+ => beta-alanine + 2 H+ + NADH  (cytoplasm)
   Genes: TU76_RS23195 or TU76_RS13520 or TU76_RS07945 or TU76_RS05620 or TU76_RS21640

4. B-alanine-pyruvate aminotransferase (APATr), EC 2.6.1.18
   beta-alanine + Pyruvate <=> L-alanine + 3-oxopropanoate  (cytoplasm)
   Genes: TU76_RS16975 or TU76_RS13510 or TU76_RS20765